Protein modification > glycosylation > N-linked glycosylation > dolichol-phosphate-linked oligosaccharide precursor assembly > alpha-1,3/1,6-mannosyltransferase (ALG2)
Hordeum vulgare, MapMan bin assignment (PLAZA 5.0)

Identifier: 18.1.1.4.4
Parent bin: Protein modification > glycosylation > N-linked glycosylation > dolichol-phosphate-linked oligosaccharide precursor assembly

Genes assigned to this bin (1):
- Horvu_MOREX_2H01G651100
